S-adenosylmethioninamine biosynthesis in Paenibacillus phyllosphaerae

Class: Amine and polyamine biosynthesis. Proteins placed by automatic annotation (unreviewed entries).

Sub-pathway: S-adenosylmethioninamine from S-adenosyl-L-methionine
Step 1 of 1: adenosylmethionine decarboxylase (EC 4.1.1.50). Genes: speH (FHS18_001944, A0A7W5AXE4), speD (FHS18_006670, A0A7W5B5H5)
  S-adenosyl-L-methionine + H(+) = S-adenosyl 3-(methylsulfanyl)propylamine + CO2 [RHEA:15981]
